MapMan bin: Vesicle trafficking > post-Golgi trafficking > clathrin coated vesicle (CCV) machinery > AP-4 vacuole cargo adaptor complex > small subunit sigma (AP4S)
Species: Brassica napus
Database: MapMan bin assignment (PLAZA 5.0)
Identifier: 22.3.1.5.4
Parent bin: Vesicle trafficking > post-Golgi trafficking > clathrin coated vesicle (CCV) machinery > AP-4 vacuole cargo adaptor complex

Genes assigned to this bin (4):
- C07p02080
- A07p00920
- A09p12580
- C09p14940
